Sulfur metabolism - Microvirga lotononidis
KEGG pathway mld00920
Organism: Microvirga lotononidis (Prokaryotes > Bacteria > Alphaproteobacteria > Microvirga)
Projected from a reference pathway through KEGG orthologs, so not all of it need apply to this organism.
Class: Metabolism > Energy metabolism

Cysteine biosynthesis, serine => cysteine (module M00021, complete in this genome)
(1) L-Serine => O-Acetyl-L-serine. L-Serine + Acetyl-CoA <=> O-Acetyl-L-serine + CoA (R00586, EC 2.3.1.30). Catalysed by serine O-acetyltransferase: U0023_27445, cysE (U0023_17080).
(2) O-Acetyl-L-serine + Hydrogen sulfide => L-Cysteine. O-Acetyl-L-serine + Hydrogen sulfide <=> L-Cysteine + Acetate (R00897, EC 2.5.1.47). Catalysed by cysteine synthase: U0023_00435, U0023_07145, cysK (U0023_07570), U0023_08940.

Dimethylsulfoniopropionate (DMSP) degradation, demethylation pathway, DMSP => methanethiol (module M00990, partly present)
(1) S,S-Dimethyl-beta-propiothetin => 3-(Methylthio)propanoate. Reaction R10333. No gene is listed for this step.
(2) 3-(Methylthio)propanoate => 3-(Methylthio)propanoyl-CoA. ATP + 3-(Methylthio)propanoate + CoA <=> AMP + Diphosphate + 3-(Methylthio)propanoyl-CoA (R10820, EC 6.2.1.44). Catalysed by 3-(methylthio)propionyl---CoA ligase: U0023_02330.
(3) 3-(Methylthio)propanoyl-CoA => 3-(Methylthio)acryloyl-CoA. 3-(Methylthio)propanoyl-CoA + Acceptor <=> 3-(Methylthio)acryloyl-CoA + Reduced acceptor (R11130, EC 1.3.99.41). Catalysed by 3-(methylsulfanyl)propanoyl-CoA dehydrogenase: U0023_12485, U0023_14945.
(4) 3-(Methylthio)acryloyl-CoA => Methanethiol + Acetaldehyde. Reaction R10936. No gene is listed for this step.

Further reactions
- Sulfate <=> Adenylyl sulfate. ATP + Sulfate <=> Diphosphate + Adenylyl sulfate (R00529, EC 2.7.7.4). Catalysed by bifunctional enzyme CysN/CysC: cysN (U0023_28515); sulfate adenylyltransferase subunit 2: cysD (U0023_28510).
- Adenylyl sulfate => 3'-Phosphoadenylyl sulfate. ATP + Adenylyl sulfate <=> ADP + 3'-Phosphoadenylyl sulfate (R00509, EC 2.7.1.25). Catalysed by adenylylsulfate kinase: U0023_28505; bifunctional enzyme CysN/CysC: cysN.
- 3'-Phosphoadenylyl sulfate => Adenylyl sulfate. 3'-Phosphoadenylyl sulfate + H2O <=> Adenylyl sulfate + Orthophosphate (R00508, EC 3.1.3.7). Catalysed by 3'(2'), 5'-bisphosphate nucleotidase: U0023_03275.
- O-Succinyl-L-homoserine + Hydrogen sulfide => Succinate + L-Homocysteine. O-Succinyl-L-homoserine + Hydrogen sulfide <=> L-Homocysteine + Succinate (R01288, EC 2.5.1.48, 2.5.1.-). Catalysed by cystathionine gamma-synthase: U0023_21030; O-succinylhomoserine sulfhydrylase: U0023_04640.
- Methanethiol => Hydrogen sulfide. Methanethiol + Oxygen + H2O <=> Hydrogen sulfide + Formaldehyde + Hydrogen peroxide (R01851, EC 1.8.3.4). Catalysed by methanethiol oxidase: U0023_23300, U0023_31570.
- Thiosulfate => Sulfite. Thiosulfate + Cyanide ion <=> Sulfite + Thiocyanate (R01931, EC 2.8.1.1). Catalysed by thiosulfate/3-mercaptopyruvate sulfurtransferase: sseA (U0023_19020).
- L-Homoserine => O-Succinyl-L-homoserine. Succinyl-CoA + L-Homoserine <=> CoA + O-Succinyl-L-homoserine (R01777, EC 2.3.1.46). Catalysed by homoserine O-acetyltransferase/O-succinyltransferase: U0023_10175.
- Alkanesulfonate => Sulfite. Alkanesulfonate + Reduced FMN + Oxygen <=> Aldehyde + FMN + Sulfite + H2O (R07210, EC 1.14.14.5). Catalysed by FMN reductase: msuE (U0023_23955), msuE (U0023_31960), msuE (U0023_16670); alkanesulfonate monooxygenase: U0023_23940, U0023_31940.
- Methanesulfonic acid => Sulfite. Methanesulfonic acid + Reduced FMN + Oxygen <=> FMN + Sulfite + H2O + Formaldehyde (R10206, EC 1.14.14.34, 1.14.14.5). Catalysed by FMN reductase: msuE; alkanesulfonate monooxygenase: U0023_23940, U0023_31940.

Other genes on the map
- U0023_23935: ABC transporter substrate-binding protein [K15553]
- U0023_31935: ABC transporter substrate-binding protein [K15553]
- U0023_31990: ABC transporter substrate-binding protein [K15553]
- U0023_01600: ABC transporter substrate-binding protein [K15553]
- U0023_02580: ABC transporter substrate-binding protein [K15553]
- U0023_04050: aliphatic sulfonate ABC transporter substrate-binding protein [K15553]
- U0023_12890: ABC transporter substrate-binding protein [K15553]
- U0023_23950: ABC transporter permease subunit [K15554]
- U0023_31930: ABC transporter permease subunit [K15554]
- U0023_31985: ABC transporter permease subunit [K15554]
- U0023_01605: ABC transporter permease [K15554]
- U0023_02590: ABC transporter permease [K15554]
- U0023_04055: ABC transporter permease [K15554]
- U0023_12895: ABC transporter permease [K15554]
- U0023_23945: ABC transporter ATP-binding protein [K15555; EC 7.6.2.14]
- U0023_25475: ABC transporter ATP-binding protein [K15555; EC 7.6.2.14]
- U0023_31925: ABC transporter ATP-binding protein [K15555; EC 7.6.2.14]
- U0023_31980: ABC transporter ATP-binding protein [K15555; EC 7.6.2.14]
- U0023_01610: ABC transporter ATP-binding protein [K15555; EC 7.6.2.14]
- U0023_02585: ABC transporter ATP-binding protein [K15555; EC 7.6.2.14]
- U0023_04060: ABC transporter ATP-binding protein [K15555; EC 7.6.2.14]

Modules complete in this genome
- Cysteine biosynthesis, serine => cysteine (M00021)
